Pathway: Naphthalene degradation - Paraglaciecola mesophila
KEGG pathway pmes00626
Organism: Paraglaciecola mesophila (Prokaryotes > Bacteria > other Gammaproteobacteria > Paraglaciecola)
Genes are placed on KEGG's reference pathway by orthology. The organism may not use every step.
Class: Metabolism > Xenobiotics biodegradation and metabolism

Reactions
- 1-Hydroxymethylnaphthalene => 1-Naphthaldehyde. 1-Hydroxymethylnaphthalene + NAD+ <=> 1-Naphthaldehyde + NADH + H+ (R06917, EC 1.1.1.1). Catalysed by S-(hydroxymethyl)glutathione dehydrogenase / alcohol dehydrogenase: FX988_00108, FX988_01252.
- (2-Naphthyl)methanol => 2-Naphthaldehyde. (2-Naphthyl)methanol + NAD+ <=> 2-Naphthaldehyde + NADH + H+ (R06927, EC 1.1.1.1). Catalysed by S-(hydroxymethyl)glutathione dehydrogenase / alcohol dehydrogenase: FX988_00108, FX988_01252.
